A KEGG organism pathway
Organism: Tamlana sp. s12 (Prokaryotes > Bacteria > Bacteroidota > Tamlana)
Derived from the reference map by orthology, which does not show that the pathway is active here.

Genes:
- JJL45_07480: M15 family metallopeptidase [K08641; EC 3.4.13.22]
- JJL45_06960: D-alanine--D-alanine ligase [K01921; EC 6.3.2.4]
- alr (JJL45_02805): (GenBank) alanine racemase [K01775; EC 5.1.1.1]
- JJL45_05375: UDP-N-acetylmuramoyl-tripeptide--D-alanyl-D-alanine ligase [K01929; EC 6.3.2.10]
- JJL45_15195: phospho-N-acetylmuramoyl-pentapeptide-transferase [K01000; EC 2.7.8.13]
- murG (JJL45_15180): (GenBank) undecaprenyldiphospho-muramoylpentapeptide beta-N-acetylglucosaminyltransferase [K02563; EC 2.4.1.227]

Name of this pathway: Vancomycin resistance - Tamlana sp. s12
KEGG pathway tay01502
Class: Human Diseases > Drug resistance: antimicrobial
